L-glutamate biosynthesis via GLT pathway in Bombyx mandarina

Class: Amino-acid biosynthesis. Proteins placed by automatic annotation (unreviewed entries).

Sub-pathway: L-glutamate from 2-oxoglutarate and L-glutamine (NAD(+) route)
Step 1 of 1: glutamate synthase (NADH) (EC 1.4.1.14). Genes: LOC114243002 (A0A6J2JMM2)
  2 L-glutamate + NAD(+) = L-glutamine + 2-oxoglutarate + NADH + H(+) [RHEA:13753]
